Organism: Sinimarinibacterium NLF-5-8, genome GCF_010092425.1 (Gammaproteobacteria); 5 of 5 orthologous groups of one pathway present.

- GcvP1, Glycine cleavage system protein P (pyridoxal-binding), N-terminal domain (COG0403; EC 1.4.4.2): GT972_RS08175 (WP_162078157.1, 453 aa)
  N(6)-[(R)-lipoyl]-L-lysyl-[glycine-cleavage complex H protein] + glycine + H(+) = N(6)-[(R)-S(8)-aminomethyldihydrolipoyl]-L-lysyl-[glycine-cleavage complex H protein] + CO2
- GcvP2, Glycine cleavage system protein P (pyridoxal-binding), C-terminal domain (COG1003; EC 1.4.4.2): GT972_RS08170 (WP_162078156.1, 490 aa)
  N(6)-[(R)-lipoyl]-L-lysyl-[glycine-cleavage complex H protein] + glycine + H(+) = N(6)-[(R)-S(8)-aminomethyldihydrolipoyl]-L-lysyl-[glycine-cleavage complex H protein] + CO2
- GcvT, Glycine cleavage system protein T (aminomethyltransferase) (COG0404; EC 2.1.2.10): GT972_RS08185 (WP_162078159.1, 361 aa)
  N(6)-[(R)-S(8)-aminomethyldihydrolipoyl]-L-lysyl-[protein] + (6S)-5,6,7,8-tetrahydrofolate = N(6)-[(R)-dihydrolipoyl]-L-lysyl-[protein] + (6R)-5,10-methylene-5,6,7,8-tetrahydrofolate + NH4(+)
- GcvH, Glycine cleavage system protein H (lipoate-binding) (COG0509): GT972_RS08180 (WP_162078158.1, 129 aa)
- Lpd, Dihydrolipoyl dehydrogenase (COG1249; EC 1.8.1.4): GT972_RS00355 (WP_162076835.1, 478 aa), GT972_RS05620 (WP_162077728.1, 467 aa)
  N(6)-[(R)-dihydrolipoyl]-L-lysyl-[protein] + NAD(+) = N(6)-[(R)-lipoyl]-L-lysyl-[protein] + NADH + H(+)

Pathway or system: Glycine cleavage.
